A KEGG organism pathway
Organism: Cryptobacterium curtum (Prokaryotes > Bacteria > Actinomycetota > Cryptobacterium)
The steps and any description are KEGG's general ones. This genome's genes are matched to them by orthology.

Reaction sequence 1 (genes listed for only part of it):
1) D-Fructose 6-phosphate + D-Glyceraldehyde 3-phosphate <=> D-Erythrose 4-phosphate + D-Xylulose 5-phosphate. Reaction R01067. No gene is listed for this step.
2) D-Erythrose 4-phosphate + D-Fructose 6-phosphate <=> Sedoheptulose 7-phosphate + D-Glyceraldehyde 3-phosphate. Sedoheptulose 7-phosphate + D-Glyceraldehyde 3-phosphate <=> D-Erythrose 4-phosphate + D-Fructose 6-phosphate (R08575, EC 2.2.1.2). Catalysed by transaldolase: Ccur_09310.
3) Sedoheptulose 7-phosphate + D-Glyceraldehyde 3-phosphate <=> D-Ribose 5-phosphate + D-Xylulose 5-phosphate. Reaction R01641. No gene is listed for this step.
4) D-Xylulose 5-phosphate <=> D-Ribulose 5-phosphate. D-Ribulose 5-phosphate <=> D-Xylulose 5-phosphate (R01529, EC 5.1.3.1). Catalysed by ribulose-phosphate 3-epimerase: Ccur_06930.
5) D-Ribulose 5-phosphate <=> D-Ribose 5-phosphate. D-Ribose 5-phosphate <=> D-Ribulose 5-phosphate (R01056, EC 5.3.1.6). Catalysed by ribose 5-phosphate isomerase B: Ccur_12150.

Reaction sequence 2 (genes listed for only part of it):
1) beta-D-Glucose 6-phosphate => D-Glucono-1,5-lactone 6-phosphate. Reaction R02736 or R10907. No gene is listed for this step.
2) D-Glucono-1,5-lactone 6-phosphate => 6-Phospho-D-gluconate. Reaction R02035. No gene is listed for this step.
3) 6-Phospho-D-gluconate => D-Ribulose 5-phosphate. Reaction R01528 or R10221. No gene is listed for this step.
4) D-Ribulose 5-phosphate <=> D-Xylulose 5-phosphate. Reaction R01529 (Ccur_06930), as in step 4 of reaction sequence 1.
5) From the product of step 3: D-Ribulose 5-phosphate <=> D-Ribose 5-phosphate. Reaction R01056 (Ccur_12150), as in step 5 of reaction sequence 1.
6) D-Ribose 5-phosphate + D-Xylulose 5-phosphate <=> Sedoheptulose 7-phosphate + D-Glyceraldehyde 3-phosphate. Reaction R01641. No gene is listed for this step.
7) Sedoheptulose 7-phosphate + D-Glyceraldehyde 3-phosphate <=> D-Erythrose 4-phosphate + D-Fructose 6-phosphate. Reaction R08575 (Ccur_09310), as in step 2 of reaction sequence 1.
8) D-Erythrose 4-phosphate + D-Xylulose 5-phosphate <=> D-Fructose 6-phosphate + D-Glyceraldehyde 3-phosphate. Reaction R01067. No gene is listed for this step.
9) D-Fructose 6-phosphate <=> alpha-D-Glucose 6-phosphate. alpha-D-Glucose 6-phosphate <=> D-Fructose 6-phosphate (R13199, EC 5.3.1.9). Catalysed by glucose-6-phosphate isomerase: Ccur_01170.
10) alpha-D-Glucose 6-phosphate <=> beta-D-Glucose 6-phosphate (R02739, EC 5.3.1.9). Catalysed by glucose-6-phosphate isomerase: Ccur_01170.

Further reactions:
D-Fructose 1,6-bisphosphate <=> D-Glyceraldehyde 3-phosphate. D-Fructose 1,6-bisphosphate <=> Glycerone phosphate + D-Glyceraldehyde 3-phosphate (R01068, EC 4.1.2.13). Catalysed by fructose-bisphosphate aldolase / 6-deoxy-5-ketofructose 1-phosphate synthase: Ccur_03540.
D-Ribose 5-phosphate <=> 5-Phospho-alpha-D-ribose 1-diphosphate. ATP + D-Ribose 5-phosphate <=> AMP + 5-Phospho-alpha-D-ribose 1-diphosphate (R01049, EC 2.7.6.1). Catalysed by ribose-phosphate pyrophosphokinase: Ccur_03970.
D-Fructose 1,6-bisphosphate => D-Fructose 6-phosphate. D-Fructose 1,6-bisphosphate + H2O <=> D-Fructose 6-phosphate + Orthophosphate (R00762, EC 3.1.3.11). Catalysed by fructose-1,6-bisphosphatase II: Ccur_07950.
alpha-D-Glucose 6-phosphate <=> beta-D-Fructose 6-phosphate (R02740, EC 5.3.1.9). Catalysed by glucose-6-phosphate isomerase: Ccur_01170.
D-Ribose <=> D-Ribose 5-phosphate. ATP + D-Ribose <=> ADP + D-Ribose 5-phosphate (R01051, EC 2.7.1.15). Catalysed by ribokinase: Ccur_04400.
alpha-D-Ribose 1-phosphate <=> D-Ribose 5-phosphate (R01057, EC 5.4.2.2). Catalysed by phosphoglucomutase: Ccur_07360.
Deoxyribose <=> 2-Deoxy-D-ribose 5-phosphate. 2-Deoxy-D-ribose 5-phosphate + ADP <=> Deoxyribose + ATP (R02750, EC 2.7.1.15). Catalysed by ribokinase: Ccur_04400.

Other genes on the map:
Ccur_05480: transketolase subunit
Ccur_05490: transketolase subunit

Name of this pathway: Pentose phosphate pathway - Cryptobacterium curtum
KEGG pathway ccu00030
Class: Metabolism > Carbohydrate metabolism

Modules complete in this genome:
PRPP biosynthesis, ribose-5P => PRPP (M00005)
Pentose phosphate pathway, non-oxidative phase, fructose-6P => ribose-5P (M00007)
